Glycolysis in Phytophthora sojae strain P6497

Class: Carbohydrate degradation. Proteins placed by automatic annotation (unreviewed entries).

Sub-pathway: D-glyceraldehyde 3-phosphate and glycerone phosphate from D-glucose
Step 2 of 4: glucose-6-phosphate isomerase (EC 5.3.1.9). Genes: pgi (PHYSODRAFT_285564, G4Z973)
  alpha-D-glucose 6-phosphate = beta-D-fructose 6-phosphate [RHEA:11816]
Step 3 of 4: 6-phosphofructokinase (EC 2.7.1.11). Genes: PHYSODRAFT_343844 (G4YHC4)
  beta-D-fructose 6-phosphate + ATP = beta-D-fructose 1,6-bisphosphate + ADP + H(+) [RHEA:16109]
Step 4 of 4: fructose-bisphosphate aldolase (EC 4.1.2.13). Genes: PHYSODRAFT_284519 (G4YN42)
  beta-D-fructose 1,6-bisphosphate = D-glyceraldehyde 3-phosphate + dihydroxyacetone phosphate [RHEA:14729]

Sub-pathway: D-glyceraldehyde 3-phosphate from glycerone phosphate
Step 1 of 1: triose-phosphate isomerase (EC 5.3.1.1). Genes: PHYSODRAFT_285741 (G4Z8J6)
  D-glyceraldehyde 3-phosphate = dihydroxyacetone phosphate [RHEA:18585]

Sub-pathway: pyruvate from D-glyceraldehyde 3-phosphate
Step 1 of 5: glyceraldehyde-3-phosphate dehydrogenase (phosphorylating) (EC 1.2.1.12); glyceraldehyde-3-phosphate dehydrogenase (NAD(P)(+)) (phosphorylating) (EC 1.2.1.59). Genes: PHYSODRAFT_285407 (G4Z858), PHYSODRAFT_329236 (G4ZB28), PHYSODRAFT_557387 (G4ZB34), PHYSODRAFT_354375 (G4ZB36), PHYSODRAFT_285579 (G4ZB37)
  D-glyceraldehyde 3-phosphate + phosphate + NAD(+) = (2R)-3-phospho-glyceroyl phosphate + NADH + H(+) [RHEA:10300]
Step 2 of 5: phosphoglycerate kinase (EC 2.7.2.3). Genes: PHYSODRAFT_560711 (G4ZKM2), PHYSODRAFT_355963 (G5A5F1)
  (2R)-3-phosphoglycerate + ATP = (2R)-3-phospho-glyceroyl phosphate + ADP [RHEA:14801]
Step 5 of 5: pyruvate kinase (EC 2.7.1.40). Genes: PHYSODRAFT_251518 (G4YMM1), PHYSODRAFT_467666 (G4YQA2), PHYSODRAFT_327211 (G4YZR8), PHYSODRAFT_560503 (G4ZQ28), PHYSODRAFT_288739 (G5A5E3), PHYSODRAFT_525100 (G5A5E4), PHYSODRAFT_549920 (G5A5E6), PHYSODRAFT_288740 (G5A5E7)
  pyruvate + ATP = phosphoenolpyruvate + ADP + H(+) [RHEA:18157]

Not placed at a step:
Other members. Genes: PHYSODRAFT_260428 (G4YKG3), PHYSODRAFT_284295 (G4YKG5), PHYSODRAFT_475171 (G4YLI5), PHYSODRAFT_323992 (G4YNU7), PHYSODRAFT_255281 (G4YP43), PHYSODRAFT_326633 (G4YX74), PHYSODRAFT_491966 (G4Z7J4), PHYSODRAFT_341872 (G5AEL6), PHYSODRAFT_342480 (G5AGQ8), PHYSODRAFT_342488 (G5AGR6), PHYSODRAFT_342787 (G5AHL9), PHYSODRAFT_342800 (G5AHN0), PHYSODRAFT_343048 (G5AIF9), PHYSODRAFT_358108 (G5AIQ2)
